DTTP biosynthesis in Croceibacter atlanticus HTCC2559

Class: Pyrimidine metabolism. Proteins placed by automatic annotation (unreviewed entries).

Member: thymidylate synthase (EC 2.1.1.45). Genes: thyA (CA2559_13308, A3UB34)
  dUMP + (6R)-5,10-methylene-5,6,7,8-tetrahydrofolate = 7,8-dihydrofolate + dTMP [RHEA:12104]
